Path2Models BMID000000141080: Pyrimidine metabolism
Organism: Picrophilus torridus (strain ATCC 700027 / DSM 9790 / JCM 10055 / NBRC 100828)
38 reactions and 39 genes.
The model assigns no subsystems; reactions are grouped by the KEGG pathway of their KEGG reaction, so a group may be only a fragment of its pathway. Arrows are two-way because the pipeline did not curate directions.

reaction | equation | compartment | EC | gene rule | PMID
ATP:UMP phosphotransferase | UDP + ADP <=> ATP + UMP(2-) | intracellular | 2.7.4.14, 2.7.4.22, 2.7.4.25, 2.7.4.4 | PTO1444 or PTO0666 | -
Uridine 5'-monophosphate phosphohydrolase | H2O + UMP(2-) <=> uridine + phosphate | intracellular | 3.1.3.1, 3.1.3.2, 3.1.3.25, 3.1.3.31, 3.1.3.5, 3.1.4.16 | PTO1456 | -
orotidine-5'-phosphate carboxy-lyase (UMP-forming) | H(+) + orotidine 5'-phosphate(3-) <=> CO(2) + UMP(2-) | intracellular | 4.1.1.23 | PTO0210 | -
Uridine triphosphate pyrophosphohydrolase | H(+) + diphosphate(3-) + UMP(2-) <=> UTP (3-) + H2O | intracellular | 3.1.3.31, 3.1.4.1, 3.6.1.19, 3.6.1.23, 3.6.1.8, 3.6.1.9 | PTO0588 | -
UTP:RNA uridylyltransferase | diphosphate(3-) + A 3'-phosphopolynucleotide <=> UTP (3-) + A 3'-phosphopolynucleotide | intracellular | 2.7.7.48, 2.7.7.52, 2.7.7.6 | PTO0257 or PTO0258 or PTO0259 or PTO0260 or PTO0325 or PTO0388 or PTO0391 or PTO0413 or PTO0543 or PTO0866 or PTO0867 or PTO1222 or PTO0894 | -
CTP:RNA cytidylyltransferase (DNA-directed) | A 3'-phosphopolynucleotide + CTP(3-) <=> diphosphate(3-) + A 3'-phosphopolynucleotide | intracellular | 2.7.7.48, 2.7.7.6 | PTO0257 or PTO0258 or PTO0259 or PTO0260 or PTO0325 or PTO0388 or PTO0391 or PTO0413 or PTO0543 or PTO0866 or PTO0867 or PTO1222 or PTO0894 | -
Orotidine-5'-phosphate:diphosphate phospho-alpha-D-ribosyl-transferase | orotate + 5-phosphoribosyl diphosphate <=> diphosphate(3-) + orotidine 5'-phosphate(3-) | intracellular | 2.4.2.10 | PTO0208 or PTO0465 | -
Deoxycytidine triphosphate:DNA deoxynucleotidyltransferase (DNA-directed) | diphosphate(3-) + DNA <=> dCTP(3-) + DNA | intracellular | 2.7.7.7 | PTO0128 or PTO0469 or PTO0558 or PTO0982 | -
ATP:dCDP phosphotransferase | H(+) + ATP + dCDP <=> dCTP(3-) + ADP | intracellular | 2.7.4.6 | PTO1283 | -
dCTP aminohydrolase | H(+) + H2O + dCTP(3-) <=> NH4(+) + dUTP(3-) | intracellular | 3.5.4.13, 3.5.4.14 | PTO0130 | -
ATP:dUDP phosphotransferase | H(+) + ATP + dUDP <=> dUTP(3-) + ADP | intracellular | 2.7.4.6 | PTO1283 | -
dUTP nucleotidohydrolase | H2O + dUTP(3-) <=> H(+) + diphosphate(3-) + dUMP | intracellular | 3.6.1.19, 3.6.1.23 | PTO0588 | -
dCMP aminohydrolase | H(+) + H2O + dCMP(2-) <=> NH4(+) + dUMP | intracellular | 3.5.4.12, 3.5.4.14 | PTO0422 | -
ATP:dUMP phosphotransferase | dUDP + ADP <=> dUMP + ATP | intracellular | 2.7.4.14, 2.7.4.22, 2.7.4.25, 2.7.4.4, 2.7.4.9, 2.7.4.- | PTO1101 | -
CTP aminohydrolase | H(+) + H2O + CTP(3-) <=> UTP (3-) + NH4(+) | intracellular | 3.5.4.13 | PTO0130 | -
UTP:ammonia ligase (ADP-forming) | 2 H(+) + CTP(3-) + ADP + phosphate <=> UTP (3-) + NH4(+) + ATP | intracellular | 6.3.4.2 | PTO0560 | -
ATP:UDP phosphotransferase | H(+) + UDP + ATP <=> UTP (3-) + ADP | intracellular | 2.7.4.6 | PTO1283 | -
UTP:L-glutamine amido-ligase (ADP-forming) | 2 H(+) + CTP(3-) + ADP + L-glutamate + phosphate <=> UTP (3-) + H2O + ATP + L-glutamine zwitterion | intracellular | 6.3.4.2 | PTO0560 | -
hydrogen-carbonate:L-glutamine amido-ligase (ADP-forming, carbamate-phosphorylating) | H2O + 2 ATP + L-glutamine zwitterion + bicarbonate <=> 2 H(+) + carbamoyl phosphate(2-) + 2 ADP + L-glutamate + phosphate | intracellular | 6.3.5.5 | PTO0899 or PTO0900 | -
carbamoyl-phosphate:L-aspartate carbamoyltransferase | H(+) + N-carbamoyl-L-aspartate(2-) + phosphate <=> carbamoyl phosphate(2-) + L-aspartate(1-) | intracellular | 2.1.3.2 | PTO0965 or PTO0966 | -
P1,P4-bis(5'-uridyl)-tetraphosphate uridylohydrolase | H2O + UppppU <=> H(+) + UTP (3-) + UMP(2-) | intracellular | 3.6.1.17 | PTO0464 | -
deoxythymidine triphosphate:DNA deoxynucleotidyltransferase (DNA-directed) | diphosphate(3-) + DNA <=> dTTP(3-) + DNA | intracellular | 2.7.7.7 | PTO0128 or PTO0469 or PTO0558 or PTO0982 | -
ATP:dTDP phosphotransferase | H(+) + dTDP + ATP <=> dTTP(3-) + ADP | intracellular | 2.7.4.6 | PTO1283 | -
(S)-dihydroorotate:fumarate oxidoreductase | orotate + succinate(2-) <=> (S)-dihydroorotate + fumarate(2-) | intracellular | 1.3.98.1 | PTO0175 | -
(S)-dihydroorotate amidohydrolase | H2O + (S)-dihydroorotate <=> H(+) + N-carbamoyl-L-aspartate(2-) | intracellular | 3.5.2.3 | PTO1424 | -
(S)-dihydroorotate:quinone oxidoreductase | orotate + a quinol <=> a quinone + (S)-dihydroorotate | intracellular | 1.3.5.2 | PTO0175 | -
(S)-dihydroorotate:NAD+ oxidoreductase | H(+) + NADH(2-) + orotate <=> (S)-dihydroorotate + NAD(+) | intracellular | 1.3.1.14, 1.3.3.2, 1.3.99.11 | PTO0175 | -
ATP:CDP phosphotransferase | H(+) + CDP + ATP <=> CTP(3-) + ADP | intracellular | 2.7.4.3, 2.7.4.6 | PTO1283 | -
ATP:CMP phosphotransferase | CDP + ADP <=> ATP + CMP | intracellular | 2.7.4.14, 2.7.4.25, 2.7.4.3 | PTO0666 | -
Cytidine-5'-monophosphate phosphohydrolase | H2O + CMP <=> cytidine + phosphate | intracellular | 3.1.3.1, 3.1.3.2, 3.1.3.5 | PTO1456 | -
ATP:dTMP phosphotransferase | dTDP + ADP <=> dTMP + ATP | intracellular | 2.7.4.12, 2.7.4.9 | PTO1101 | -
Thymidylate 5'-phosphohydrolase | H2O + dTMP <=> thymidine + phosphate | intracellular | 3.1.3.35, 3.1.3.5 | PTO1456 | -
2'-Deoxyuridine 5'-diphosphate:oxidized-thioredoxin 2'-oxidoreductase | thioredoxin + UDP <=> thioredoxin disulfide + H2O + dUDP | intracellular | 1.17.4.1 | PTO1241 | -
NADPH:oxidized-thioredoxin oxidoreductase | H(+) + thioredoxin disulfide + NADPH <=> thioredoxin + NADP(+) | intracellular | 1.6.4.5, 1.8.1.9 | PTO0431 or PTO0734 | -
2'-Deoxycytidine diphosphate:oxidized-thioredoxin 2'-oxidoreductase | thioredoxin + CDP <=> thioredoxin disulfide + H2O + dCDP | intracellular | 1.17.4.1 | PTO1241 | -
ATP:dCMP phosphotransferase | dCDP + ADP <=> dCMP(2-) + ATP | intracellular | 2.7.4.14, 2.7.4.25, 2.7.4.- | PTO0666 | -
2'-Deoxycytidine 5'-monophosphate phosphohydrolase | H2O + dCMP(2-) <=> 2'-deoxycytidine + phosphate | intracellular | 3.1.3.-, 3.1.3.5 | PTO1456 | -
dCDP nucleotidohydrolase | H2O + dCDP <=> H(+) + dCMP(2-) + phosphate | intracellular | 3.6.1.12, 3.6.1.15, 3.6.1.19, 3.6.1.6, 3.6.1.9 | PTO0666 | -

Genes: PTO1241, PTO1444, PTO0666, PTO0899, PTO0900, PTO0965, PTO0966, PTO1424, PTO0175, PTO0208, PTO0465, PTO0257, PTO0258, PTO0259, PTO0260, PTO0325, PTO0388, PTO0391, PTO0413, PTO0543, PTO0866, PTO0867, PTO1222, PTO0894, PTO1283, PTO0130, PTO0560, PTO1456, PTO0431, PTO0734, PTO0128, PTO0469, PTO0558, PTO0982, PTO0422, PTO1101, PTO0210, PTO0588, PTO0464